Phytyl-PP biosynthesis

Organism: Musa acuminata
Source: Plant Reactome R-MAC-1119602; GO: phytyl diphosphate biosynthetic process (GO:0033521)

Inferred computationally, by protein orthology, from the curated rice pathway; names of forms and residue numbers follow that pathway's proteins.

Parent pathway: Secondary metabolism

Steps in order:

Step 1. geranylgeranyl diphosphate+NADPH->dihydrogeranylgeranyl-PP+NADP+
geranylgeranyl diphosphate + NADPH -> dihydrogeranylgeranyl-PP + NADP+
Location: plastid stroma
Catalyst: Ma08_g24890, oxidoreductase activity, acting on the CH-CH group of donors, NAD or NADP as acceptor (EC 1.3.1)
Where:
  geranylgeranyl diphosphate = 2-trans,6-trans,10-trans-geranylgeranyl diphosphate
Next: step 2

Step 2. dihydrogeranylgeranyl-PP+NADPH->tetrahydrogeranylgeranyl-PP+NADP+
NADPH + dihydrogeranylgeranyl-PP -> tetrahydrogeranylgeranyl-PP + NADP+
Location: plastid stroma
Catalyst: Ma08_g24890, oxidoreductase activity, acting on the CH-CH group of donors, NAD or NADP as acceptor (EC 1.3.1)
Next: step 3

Step 3. tetrahydrogeranylgeranyl-PP+NADPH->phytyl-PP+NADP+
tetrahydrogeranylgeranyl-PP + NADPH -> phytyl-PP + NADP+
Location: plastid stroma
Catalyst: Ma08_g24890, oxidoreductase activity, acting on the CH-CH group of donors, NAD or NADP as acceptor (EC 1.3.1)
Where:
  phytyl-PP = (E)-3,7,11,15-tetramethylhexadec-2-en-1-yl diphosphate

Genes (1): Ma08_g24890